Riboflavin biosynthesis in Cnuibacter physcomitrellae

Class: Cofactor biosynthesis. Proteins placed by automatic annotation (unreviewed entries).

Sub-pathway: 2-hydroxy-3-oxobutyl phosphate from D-ribulose 5-phosphate
Step 1 of 1: 3,4-dihydroxy-2-butanone-4-phosphate synthase (EC 4.1.99.12); GTP cyclohydrolase II (EC 3.5.4.25). Genes: ribA (B5808_13110, A0A1X9LLH0)
  D-ribulose 5-phosphate = (2S)-2-hydroxy-3-oxobutyl phosphate + formate + H(+) [RHEA:18457]
  GTP + 4 H2O = 2,5-diamino-6-hydroxy-4-(5-phosphoribosylamino)-pyrimidine + formate + 2 phosphate + 3 H(+) [RHEA:23704]

Sub-pathway: 5-amino-6-(D-ribitylamino)uracil from GTP
Step 2 of 4: diaminohydroxyphosphoribosylaminopyrimidine deaminase (EC 3.5.4.26); 5-amino-6-(5-phosphoribosylamino)uracil reductase (EC 1.1.1.193). Genes: B5808_13120 (A0A1X9LP46)
  2,5-diamino-6-hydroxy-4-(5-phosphoribosylamino)-pyrimidine + H2O + H(+) = 5-amino-6-(5-phospho-D-ribosylamino)uracil + NH4(+) [RHEA:21868]
  5-amino-6-(5-phospho-D-ribitylamino)uracil + NADP(+) = 5-amino-6-(5-phospho-D-ribosylamino)uracil + NADPH + H(+) [RHEA:17845]

Sub-pathway: riboflavin from 2-hydroxy-3-oxobutyl phosphate and 5-amino-6-(D-ribitylamino)uracil
Step 1 of 2: 6,7-dimethyl-8-ribityllumazine synthase (EC 2.5.1.78). Genes: ribH (B5808_13105, A0A1X9LLI0)
  (2S)-2-hydroxy-3-oxobutyl phosphate + 5-amino-6-(D-ribitylamino)uracil = 6,7-dimethyl-8-(1-D-ribityl)lumazine + phosphate + 2 H2O + H(+) [RHEA:26152]
